Pathway: transaldolase deficiency pathway
Species: Pan paniscus
Database: Rat Genome Database Pathway Ontology annotations
Description: Transaldolase deficiency results from alteration in the pentose phosphate metabolic pathway, an alternative route of glucose oxidation that produces reducing equivalents. The condition affects many systems.
Identifier: PW:0001629
Synonyms: Eyaid syndrome pathway; TALDO deficiency pathway
Parent terms: is a inborn error of carbohydrate metabolism pathway
Evidence codes: ISO sequence orthology

Genes annotated directly: ISO from SMPDB (14):
GPI, PGLS, TALDO1, PGM1, RBKS, DERA, PRPS1L1, RPE, TKT, PFKL, LOC100995352, FBP1, RPIA, G6PD
